MapMan bin: Photosynthesis > calvin cycle > ribose 5-phosphate isomerase
Species: Marchantia polymorpha
Database: MapMan bin assignment (PLAZA 5.0)
Identifier: 1.2.9
Parent bin: Photosynthesis > calvin cycle

Genes assigned to this bin (1):
- Mapoly0213s0005
